One subsystem of EMBL GEMs Gemmobacter aquatilis DSM 3857, a genome-scale metabolic model of Gemmobacter aquatilis DSM 3857: 15 reactions and 10 genes.
The model file names no subsystems; reactions are grouped by the subsystem or pathway that their identifiers have in BiGG, VMH, KEGG or MetaCyc, so a group may be only a fragment of its pathway.

1. 3-deoxy -D-manno-octulosonic -acid 8-phosphate synthase, EC 2.5.1.55
   D-Arabinose 5-phosphate + H2O + Phosphoenolpyruvate => 3-Deoxy-D-manno-octulosonate 8-phosphate + Phosphate  (cytosol)
   Genes: WP_091303676.1

2. 3-deoxy-manno-octulosonate-8-phosphatase, EC 3.1.3.45
   H2O + 3-Deoxy-D-manno-octulosonate 8-phosphate => 3-Deoxy-D-manno-2-octulosonate + Phosphate  (cytosol)

3. 3-deoxy-manno-octulosonate cytidylyltransferase, EC 2.7.7.38
   CTP + 3-Deoxy-D-manno-2-octulosonate => CMP-3-deoxy-D-manno-octulosonate + Diphosphate  (cytosol)
   Genes: WP_091303675.1

4. 3-deoxy-D-manno-octulosonic acid transferase, EC 2.4.99.12
   CMP-3-deoxy-D-manno-octulosonate + 2,3,2'3'-Tetrakis(beta-hydroxymyristoyl)-D-glucosaminyl-1,6-beta-D-glucosamine 1,4'-bisphosphate => CMP + H+ + KDO-lipid IV(A)  (cytosol)
   Genes: WP_091300126.1

5. 3-deoxy-D-manno-octulosonic acid transferase, EC 2.4.99.13
   CMP-3-deoxy-D-manno-octulosonate + KDO-lipid IV(A) => CMP + H+ + KDO(2)-lipid IV(A)  (cytosol)
   Genes: WP_091300126.1

6. Galactosyltransferase LPS O antigen biosynthesis
   Undecaprenyl phosphate + UDPgalactose => UMP + Undecaprenyl-diphosphate-galactose  (cytosol)

7. Rhamnosyl transferase LPS O antigen biosynthesis
   DTDP-L-rhamnose + Undecaprenyl-diphosphate-galactose => DTDP + H+ + Undecaprenyl-diphosphate-galactose-rhamnose  (cytosol)

8. Mannosyl transferase LPS O antigen biosynthesis
   GDP-D-mannose + Undecaprenyl-diphosphate-galactose-rhamnose => GDP + H+ + Undecaprenyl-diphosphate-galactose-rhamnose-mannose  (cytosol)

9. Abequosyl transferase LPS O antigen biosynthesis
   Undecaprenyl-diphosphate-galactose-rhamnose-mannose + CDP-abequose => CDP + H+ + Undecaprenyl diphosphate galactose-rhamnose-mannose-abequose  (cytosol)

10. UDP-N-acetylglucosamine acyltransferase, EC 2.3.1.129
   (R)-3-Hydroxytetradecanoyl-[acyl-carrier protein] + UDP-N-acetyl-D-glucosamine <=> Acyl carrier protein + UDP-3-O-(3-hydroxytetradecanoyl)-N-acetylglucosamine  (cytosol)
   Genes: WP_091298264.1 or (WP_091298264.1 and WP_091300786.1)

11. UDP-3-O-acetylglucosamine deacetylase, EC 3.5.1.108
   H2O + UDP-3-O-(3-hydroxytetradecanoyl)-N-acetylglucosamine => Acetate + UDP-3-O-(3-hydroxytetradecanoyl)-D-glucosamine  (cytosol)
   Genes: WP_091300869.1

12. UDP-3-O-(3-hydroxymyristoyl)glucosamine acyltransferase, EC 2.3.1.191
   (R)-3-Hydroxytetradecanoyl-[acyl-carrier protein] + UDP-3-O-(3-hydroxytetradecanoyl)-D-glucosamine => Acyl carrier protein + H+ + UDP-2,3-bis(3-hydroxytetradecanoyl)glucosamine  (cytosol)
   Genes: WP_091303619.1

13. Lipid A disaccaride synthase, EC 2.4.1.182
   2,3-Bis(3-hydroxytetradecanoyl)-beta-D-glucosaminyl 1-phosphate + UDP-2,3-bis(3-hydroxytetradecanoyl)glucosamine => H+ + Lipid A Disaccharide + UDP  (cytosol)
   Genes: WP_091298256.1

14. Tetraacyldisaccharide 4'kinase, EC 2.7.1.130
   ATP + Lipid A Disaccharide => ADP + H+ + 2,3,2'3'-Tetrakis(beta-hydroxymyristoyl)-D-glucosaminyl-1,6-beta-D-glucosamine 1,4'-bisphosphate  (cytosol)
   Genes: WP_091302475.1

15. UDP-sugar hydrolase, EC 3.6.1.54
   H2O + UDP-2,3-bis(3-hydroxytetradecanoyl)glucosamine => 2 H+ + 2,3-Bis(3-hydroxytetradecanoyl)-beta-D-glucosaminyl 1-phosphate + UMP  (cytosol)
   Genes: WP_091295328.1

Genes: WP_091303675.1, WP_091303676.1, WP_091298256.1, WP_091300126.1, WP_091302475.1, WP_091303619.1, WP_091298264.1, WP_091300786.1, WP_091300869.1, WP_091295328.1

Subsystem: Lipopolysaccharide Biosynthesis / Recycling